2-deoxy-D-ribose 1-phosphate degradation in Mycoplasmopsis felis

Class: Carbohydrate degradation. Proteins placed by automatic annotation (unreviewed entries).

Sub-pathway: D-glyceraldehyde 3-phosphate and acetaldehyde from 2-deoxy-alpha-D-ribose 1-phosphate
Step 2 of 2: deoxyribose-phosphate aldolase (EC 4.1.2.4). Genes: deoC1 (JPM2_0790, A0A809SK03)
  2-deoxy-D-ribose 5-phosphate = D-glyceraldehyde 3-phosphate + acetaldehyde [RHEA:12821]
